Organism: Gossypium hirsutum
Source: MapMan bin assignment (PLAZA 5.0)

Genes assigned to this bin (2):
- Gohir.A07G060000
- Gohir.D07G064700

MapMan bin: Vesicle trafficking > endocytic trafficking > Retromer-mediated protein recycling > Retromer complex > component VPS26c
Identifier: 22.4.2.1.4
Parent bin: Vesicle trafficking > endocytic trafficking > Retromer-mediated protein recycling > Retromer complex
